Pathway: Efferocytosis - Roseovarius faecimaris
KEGG pathway rom04148
Organism: Roseovarius faecimaris (Prokaryotes > Bacteria > Alphaproteobacteria > Roseovarius)
Genes are placed on KEGG's reference pathway by orthology. The organism may not use every step.
Class: Cellular Processes > Transport and catabolism

Genes:
rocF (EI983_07455): arginase [K01476; EC 3.5.3.1]
EI983_05080: type III PLP-dependent enzyme [K01581; EC 4.1.1.17]
petA (EI983_02990): ubiquinol-cytochrome c reductase iron-sulfur subunit [K00411; EC 7.1.1.8]
